MapMan bin: RNA processing > messenger ribonucleoparticle (mRNP) export > mRNP remodeling
Species: Acer truncatum
Database: MapMan bin assignment (PLAZA 5.0)
Identifier: 16.10.3
Parent bin: RNA processing > messenger ribonucleoparticle (mRNP) export
Child terms with annotated genes: RNA processing > messenger ribonucleoparticle (mRNP) export > mRNP remodeling > ATP-dependent helicase (DBP5/LOS4) (1); RNA processing > messenger ribonucleoparticle (mRNP) export > mRNP remodeling > LOS4 helicase-regulatory factor (GLE1) (1); RNA processing > messenger ribonucleoparticle (mRNP) export > mRNP remodeling > regulatory factor (LNO1) (1)

RNA processing > messenger ribonucleoparticle (mRNP) export > mRNP remodeling > ATP-dependent helicase (DBP5/LOS4) (1):
- Atru.chr7.1008

RNA processing > messenger ribonucleoparticle (mRNP) export > mRNP remodeling > LOS4 helicase-regulatory factor (GLE1) (1):
- Atru.chr11.2174

RNA processing > messenger ribonucleoparticle (mRNP) export > mRNP remodeling > regulatory factor (LNO1) (1):
Atru.chr3.2057
